# Cysteine and methionine metabolism - Klebsiella huaxiensis
KEGG pathway klw00270
Organism: Klebsiella huaxiensis (Prokaryotes > Bacteria > Enterobacteria > Klebsiella)
Derived from the reference map by orthology, which does not show that the pathway is active here.
Class: Metabolism > Amino acid metabolism

Methionine salvage pathway (module M00034, complete in this genome):
1) L-Methionine => S-Adenosyl-L-methionine. Orthophosphate + Diphosphate + S-Adenosyl-L-methionine <=> ATP + L-Methionine + H2O (R00177, EC 2.5.1.6). Catalysed by S-adenosylmethionine synthetase: metK (DA718_04475).
2) S-Adenosyl-L-methionine => S-Adenosylmethioninamine. S-Adenosyl-L-methionine + H+ <=> S-Adenosylmethioninamine + CO2 (R00178, EC 4.1.1.50). Catalysed by S-adenosylmethionine decarboxylase: DA718_23600.
3) S-Adenosylmethioninamine => 5'-Methylthioadenosine. S-Adenosylmethioninamine + Putrescine <=> 5'-Methylthioadenosine + Spermidine (R01920, EC 2.5.1.16). Catalysed by spermidine synthase: DA718_23595.
4) 5'-Methylthioadenosine => 5-Methylthio-D-ribose. 5'-Methylthioadenosine + H2O <=> Adenine + 5-Methylthio-D-ribose (R01401, EC 3.2.2.9). Catalysed by adenosylhomocysteine nucleosidase: mtnN (DA718_23335).
5) 5-Methylthio-D-ribose => S-Methyl-5-thio-D-ribose 1-phosphate. ATP + 5-Methylthio-D-ribose <=> ADP + S-Methyl-5-thio-D-ribose 1-phosphate (R04143, EC 2.7.1.100). Catalysed by 5-methylthioribose kinase: DA718_20345.
  Alternative to steps 4-5: 5'-Methylthioadenosine => S-Methyl-5-thio-D-ribose 1-phosphate. 5'-Methylthioadenosine + Orthophosphate <=> Adenine + S-Methyl-5-thio-D-ribose 1-phosphate (R01402, EC 2.4.2.28). Catalysed by purine-nucleoside/S-methyl-5'-thioadenosine phosphorylase / adenosine deaminase: pgeF (DA718_07110), DA718_12120.
6) S-Methyl-5-thio-D-ribose 1-phosphate <=> S-Methyl-5-thio-D-ribulose 1-phosphate (R04420, EC 5.3.1.23). Catalysed by methylthioribose-1-phosphate isomerase: mtnA (DA718_20340).
7) S-Methyl-5-thio-D-ribulose 1-phosphate => 2,3-Diketo-5-methylthiopentyl-1-phosphate. S-Methyl-5-thio-D-ribulose 1-phosphate <=> 2,3-Diketo-5-methylthiopentyl-1-phosphate + H2O (R07392, EC 4.2.1.109). Catalysed by methylthioribulose-1-phosphate dehydratase: DA718_20270.
8) 2,3-Diketo-5-methylthiopentyl-1-phosphate => 2-Hydroxy-3-keto-5-methylthiopentenyl-1-phosphate. Reaction R07393. No gene is listed for this step.
9) 2-Hydroxy-3-keto-5-methylthiopentenyl-1-phosphate => 1,2-Dihydroxy-5-(methylthio)pent-1-en-3-one. Reaction R07394. No gene is listed for this step.
  Alternative to steps 8-9: 2,3-Diketo-5-methylthiopentyl-1-phosphate => 1,2-Dihydroxy-5-(methylthio)pent-1-en-3-one. 2,3-Diketo-5-methylthiopentyl-1-phosphate + H2O <=> 1,2-Dihydroxy-5-(methylthio)pent-1-en-3-one + Orthophosphate (R07395, EC 3.1.3.77). Catalysed by enolase-phosphatase E1: mtnC (DA718_20220).
10) 1,2-Dihydroxy-5-(methylthio)pent-1-en-3-one => 4-Methylthio-2-oxobutanoic acid. 1,2-Dihydroxy-5-(methylthio)pent-1-en-3-one + Oxygen <=> 4-Methylthio-2-oxobutanoic acid + Formate (R07364, EC 1.13.11.54). Catalysed by 1,2-dihydroxy-3-keto-5-methylthiopentene dioxygenase: DA718_20225.
11) 4-Methylthio-2-oxobutanoic acid => L-Methionine. 4-Methylthio-2-oxobutanoic acid + L-Glutamate <=> L-Methionine + 2-Oxoglutarate (R07396, EC 2.6.1.57). Catalysed by aromatic-amino-acid transaminase: DA718_27465.

Methionine biosynthesis, aspartate => homoserine => methionine (module M00017, complete in this genome):
1) L-Aspartate => 4-Phospho-L-aspartate. ATP + L-Aspartate <=> ADP + 4-Phospho-L-aspartate (R00480, EC 2.7.2.4). Catalysed by aspartate kinase: lysC (DA718_27600); bifunctional aspartokinase / homoserine dehydrogenase 1: thrA (DA718_24375); bifunctional aspartokinase / homoserine dehydrogenase 2: DA718_28810.
2) 4-Phospho-L-aspartate => L-Aspartate 4-semialdehyde. L-Aspartate 4-semialdehyde + Orthophosphate + NADP+ <=> 4-Phospho-L-aspartate + NADPH + H+ (R02291, EC 1.2.1.11). Catalysed by aspartate-semialdehyde dehydrogenase: asd (DA718_02070).
3) L-Aspartate 4-semialdehyde <=> L-Homoserine. L-Homoserine + NAD+ <=> L-Aspartate 4-semialdehyde + NADH + H+ (R01773, EC 1.1.1.3). Catalysed by bifunctional aspartokinase / homoserine dehydrogenase 1: thrA; bifunctional aspartokinase / homoserine dehydrogenase 2: DA718_28810. Alternatively: L-Homoserine + NADP+ <=> L-Aspartate 4-semialdehyde + NADPH + H+ (R01775, EC 1.1.1.3). Catalysed by bifunctional aspartokinase / homoserine dehydrogenase 1: thrA; bifunctional aspartokinase / homoserine dehydrogenase 2: DA718_28810.
4) L-Homoserine <=> O-Succinyl-L-homoserine. Succinyl-CoA + L-Homoserine <=> CoA + O-Succinyl-L-homoserine (R01777, EC 2.3.1.46). Catalysed by homoserine O-succinyltransferase/O-acetyltransferase: DA718_27730.
5) O-Succinyl-L-homoserine => L-Cystathionine. O-Succinyl-L-homoserine + L-Cysteine <=> L-Cystathionine + Succinate (R03260, EC 2.5.1.48). Catalysed by cystathionine gamma-synthase: DA718_28815.
6) From the product of step 3: L-Homoserine => O-Phospho-L-homoserine. ATP + L-Homoserine <=> ADP + O-Phospho-L-homoserine (R01771, EC 2.7.1.39). Catalysed by homoserine kinase: DA718_24370.
7) O-Phospho-L-homoserine => L-Cystathionine. Reaction R13363. No gene is listed for this step.
8) L-Cystathionine => L-Homocysteine. L-Cystathionine + H2O <=> L-Homocysteine + Ammonia + Pyruvate (R01286, EC 4.4.1.13). Catalysed by cysteine-S-conjugate beta-lyase: metC (DA718_04240), metC (DA718_18075), metC (DA718_24845); cysteine-S-conjugate beta-lyase: DA718_13150.
9) L-Homocysteine => L-Methionine. 5-Methyltetrahydrofolate + L-Homocysteine <=> Tetrahydrofolate + L-Methionine (R00946, EC 2.1.1.13). Catalysed by 5-methyltetrahydrofolate--homocysteine methyltransferase: metH (DA718_27700). Alternatively: 5-Methyltetrahydropteroyltri-L-glutamate + L-Homocysteine <=> Tetrahydropteroyltri-L-glutamate + L-Methionine (R04405, EC 2.1.1.14). Catalysed by 5-methyltetrahydropteroyltriglutamate--homocysteine methyltransferase: DA718_15415, metE (DA718_28220).

Methionine degradation (module M00035, complete in this genome):
1) L-Methionine => S-Adenosyl-L-methionine. Reaction R00177 (metK), as in step 1 of module M00034.
2) S-Adenosyl-L-methionine => S-Adenosyl-L-homocysteine. S-Adenosyl-L-methionine + DNA cytosine <=> S-Adenosyl-L-homocysteine + 5-Methylcytosine in DNA (R04858, EC 2.1.1.37). Catalysed by DNA (cytosine-5)-methyltransferase 1: DA718_10615.
3) S-Adenosyl-L-homocysteine => L-Homocysteine. S-Adenosyl-L-homocysteine + H2O <=> Adenosine + L-Homocysteine (R00192, EC 3.13.2.1). Catalysed by adenosylhomocysteinase: DA718_09980.
4) L-Serine + L-Homocysteine => L-Cystathionine. L-Serine + L-Homocysteine <=> L-Cystathionine + H2O (R01290, EC 4.2.1.22). Catalysed by cystathionine beta-synthase: DA718_04320.

Cysteine biosynthesis, serine => cysteine (module M00021, complete in this genome):
1) L-Serine <=> O-Acetyl-L-serine. L-Serine + Acetyl-CoA <=> O-Acetyl-L-serine + CoA (R00586, EC 2.3.1.30). Catalysed by serine O-acetyltransferase: DA718_00930.
2) O-Acetyl-L-serine + Hydrogen sulfide => L-Cysteine. O-Acetyl-L-serine + Hydrogen sulfide <=> L-Cysteine + Acetate (R00897, EC 2.5.1.47). Catalysed by cysteine synthase: DA718_22075.

Cysteine biosynthesis, methionine => cysteine (module M00609, partly present):
1) L-Methionine => S-Adenosyl-L-methionine. Reaction R00177 (metK), as in step 1 of module M00034.
2) S-Adenosyl-L-methionine => S-Adenosyl-L-homocysteine. Reaction R10404. No gene is listed for this step.
3) S-Adenosyl-L-homocysteine => S-Ribosyl-L-homocysteine. S-Adenosyl-L-homocysteine + H2O <=> S-Ribosyl-L-homocysteine + Adenine (R00194, EC 3.2.2.9). Catalysed by adenosylhomocysteine nucleosidase: mtnN.
4) S-Ribosyl-L-homocysteine => L-Homocysteine. S-Ribosyl-L-homocysteine <=> (S)-4,5-Dihydroxypentane-2,3-dione + L-Homocysteine (R01291, EC 4.4.1.21). Catalysed by S-ribosylhomocysteine lyase: DA718_06550.
5) L-Homocysteine => L-Cystathionine. Reaction R10305. No gene is listed for this step.
6) L-Cystathionine <=> L-Cysteine. L-Cystathionine + H2O <=> L-Cysteine + Ammonia + 2-Oxobutanoate (R01001, EC 4.4.1.1). Catalysed by cystathionine gamma-lyase: DA718_04315, DA718_12445.

Further reactions:
  1,2-Dihydroxy-5-(methylthio)pent-1-en-3-one => 3-(Methylthio)propanoate. 1,2-Dihydroxy-5-(methylthio)pent-1-en-3-one + Oxygen <=> 3-(Methylthio)propanoate + Formate + CO (R07363, EC 1.13.11.53). Catalysed by 1,2-dihydroxy-3-keto-5-methylthiopentene dioxygenase: DA718_20225.
  L-Homocysteine => L-Methionine. S-Methyl-L-methionine + L-Homocysteine <=> 2 L-Methionine (R11063, EC 2.1.1.10). Catalysed by homocysteine S-methyltransferase: DA718_22620.
  L-Homoserine => O-Acetyl-L-homoserine. Acetyl-CoA + L-Homoserine <=> CoA + O-Acetyl-L-homoserine (R01776, EC 2.3.1.31). Catalysed by homoserine O-succinyltransferase/O-acetyltransferase: DA718_27730.
  O-Acetyl-L-homoserine => L-Homocysteine. O-Acetyl-L-homoserine + Thiosulfate + Thioredoxin + H+ <=> L-Homocysteine + Sulfite + Thioredoxin disulfide + Acetate (R02026). Catalysed by cystathionine gamma-synthase: DA718_28815.
  O-Acetyl-L-homoserine => L-Cystathionine. O-Acetyl-L-homoserine + L-Cysteine <=> L-Cystathionine + Acetate (R03217, EC 2.5.1.48). Catalysed by cystathionine gamma-synthase: DA718_28815.
  O-Succinyl-L-homoserine => 2-Oxobutanoate. O-Succinyl-L-homoserine + H2O <=> 2-Oxobutanoate + Succinate + Ammonia (R00999, EC 2.5.1.48). Catalysed by cystathionine gamma-synthase: DA718_28815.
  2-Oxobutanoate <=> (S)-2-Aminobutanoate. (S)-2-Aminobutanoate + 2-Oxoglutarate <=> 2-Oxobutanoate + L-Glutamate (R10991, EC 2.6.1.42). Catalysed by branched-chain amino acid aminotransferase: DA718_28580.
  (S)-2-Aminobutanoate => gamma-L-Glutamyl-L-2-aminobutyrate. ATP + L-Glutamate + (S)-2-Aminobutanoate <=> ADP + Orthophosphate + gamma-L-Glutamyl-L-2-aminobutyrate (R10993, EC 6.3.2.2). Catalysed by glutamate---cysteine ligase: gshA (DA718_06545).
  gamma-L-Glutamyl-L-2-aminobutyrate => Ophthalmate. ATP + gamma-L-Glutamyl-L-2-aminobutyrate + Glycine <=> ADP + Orthophosphate + Ophthalmate (R10994, EC 6.3.2.3). Catalysed by glutathione synthase: DA718_04450.
  O-Succinyl-L-homoserine => L-Homocysteine. O-Succinyl-L-homoserine + Hydrogen sulfide <=> L-Homocysteine + Succinate (R01288, EC 2.5.1.48). Catalysed by cystathionine gamma-synthase: DA718_28815.
  L-Cysteine <=> Pyruvate. L-Cysteine + H2O <=> Hydrogen sulfide + Pyruvate + Ammonia (R00782, EC 4.4.1.1, 4.4.1.13). Catalysed by cystathionine gamma-lyase: DA718_04315, DA718_12445; cysteine-S-conjugate beta-lyase: metC; cysteine-S-conjugate beta-lyase: DA718_13150.
  3-Sulfino-L-alanine => 3-Sulfinylpyruvate. 3-Sulfino-L-alanine + 2-Oxoglutarate <=> 3-Sulfinylpyruvate + L-Glutamate (R02619, EC 2.6.1.1). Catalysed by aspartate aminotransferase: DA718_09560; aspartate aminotransferase: DA718_18475.
  Mercaptopyruvate => 3-Mercaptolactate. 3-Mercaptolactate + NAD+ <=> Mercaptopyruvate + NADH + H+ (R03104, EC 1.1.1.27). Catalysed by L-lactate dehydrogenase: DA718_13845.
  Mercaptopyruvate => Pyruvate. Mercaptopyruvate + Thioredoxin <=> Hydrogen sulfide + Pyruvate + Thioredoxin disulfide (R03105, EC 2.8.1.2). Catalysed by thiosulfate/3-mercaptopyruvate sulfurtransferase: sseA (DA718_07475).
  L-Cysteine <=> Mercaptopyruvate. L-Cysteine + 2-Oxoglutarate <=> Mercaptopyruvate + Glutamate (R00896, EC 2.6.1.1). Catalysed by aspartate aminotransferase: DA718_09560; aspartate aminotransferase: DA718_18475.
  L-Cysteate <=> 3-Sulfopyruvate. L-Cysteate + 2-Oxoglutarate <=> 3-Sulfopyruvate + L-Glutamate (R02433, EC 2.6.1.1). Catalysed by aspartate aminotransferase: DA718_09560; aspartate aminotransferase: DA718_18475.
  L-Cysteine <=> D-Cysteine (R00903, EC 5.1.1.10). Catalysed by amino-acid racemase: DA718_05200.
  D-Cysteine => Pyruvate. D-Cysteine + H2O <=> Hydrogen sulfide + Ammonia + Pyruvate (R01874, EC 4.4.1.15). Catalysed by D-cysteine desulfhydrase: DA718_10750, DA718_12460.
  L-Cystine => Thiocysteine. L-Cystine + H2O <=> Pyruvate + Ammonia + Thiocysteine (R02408, EC 4.4.1.1, 4.4.1.13). Catalysed by cystathionine gamma-lyase: DA718_04315, DA718_12445; cysteine-S-conjugate beta-lyase: metC; cysteine-S-conjugate beta-lyase: DA718_13150.
  L-Serine => Dehydroalanine. L-Serine <=> Dehydroalanine + H2O (R00590, EC 4.3.1.17). Catalysed by L-serine dehydratase: DA718_05310, DA718_05700, sdaA (DA718_11240).
  O-Phospho-L-serine <=> 3-Phosphonooxypyruvate. O-Phospho-L-serine + 2-Oxoglutarate <=> 3-Phosphonooxypyruvate + L-Glutamate (R04173, EC 2.6.1.52). Catalysed by phosphoserine aminotransferase: serC (DA718_18580).
  3-Phosphonooxypyruvate <=> 3-Phospho-D-glycerate. 3-Phospho-D-glycerate + NAD+ <=> 3-Phosphonooxypyruvate + NADH + H+ (R01513, EC 1.1.1.95). Catalysed by D-3-phosphoglycerate dehydrogenase / 2-oxoglutarate reductase: DA718_04615, DA718_14715, DA718_20260, DA718_28525.
  O-Phospho-L-serine => L-Cysteine. O-Phospho-L-serine + Hydrogen sulfide <=> L-Cysteine + Orthophosphate (R07274, EC 2.5.1.47). Catalysed by cysteine synthase: DA718_22075.
  O-Acetyl-L-serine => S-Sulfo-L-cysteine. O-Acetyl-L-serine + Thiosulfate <=> S-Sulfo-L-cysteine + Acetate (R03132, EC 2.5.1.144). Catalysed by S-sulfo-L-cysteine synthase (O-acetyl-L-serine-dependent): cysM (DA718_07880).
  L-Methionine S-oxide => L-Methionine. L-Methionine + Thioredoxin disulfide + H2O <=> L-Methionine S-oxide + Thioredoxin (R02025, EC 1.8.4.14). Catalysed by L-methionine (R)-S-oxide reductase: DA718_11135.
  (2R)-3-Sulfolactate <=> 3-Sulfopyruvate. (2R)-3-Sulfolactate + NAD+ <=> 3-Sulfopyruvate + NADH + H+ (R07136, EC 1.1.1.37). Catalysed by malate dehydrogenase: DA718_02915.

Other genes on the map:
  cysK (DA718_07935): cysteine synthase

Modules complete in this genome:
  Cysteine biosynthesis, serine => cysteine (M00021)
  Methionine degradation (M00035)
  Methionine salvage pathway (M00034)
  Cysteine biosynthesis, homocysteine + serine => cysteine (M00338)
  Methionine biosynthesis, aspartate => homoserine => methionine (M00017)
